# ErbB signaling pathway - Ailuropoda melanoleuca (giant panda)
KEGG pathway aml04012
Organism: Ailuropoda melanoleuca (giant panda) (Eukaryotes > Animals > Mammals > Carnivora)
Genes are placed on KEGG's reference pathway by orthology. The organism may not use every step.
Class: Environmental Information Processing > Signal transduction

Interactions and regulation (reference wiring, genes placed by orthology):
  PLCG1/PLCG2 is linked to CAMK2A/CAMK2D/CAMK2G via D-myo-Inositol 1,4,5-trisphosphate.
  PLCG1/PLCG2 is linked to PRKCA/PRKCG/PRKCB via Diacylglycerol.
  SRC activates PTK2 by phosphorylation.
  BTC activates ERBB4.
  ERBB4 activates SHC4 group (SHC4, SHC3, SHC2, SHC1) by phosphorylation.
  ERBB4 activates GRB2 and PIK3CG group (PIK3CG, PIK3CB, PIK3CA, PIK3CD, PIK3R2, PIK3R1, PIK3R5, PIK3R3).
  SHC4 group activates GRB2.
  GRB2 activates SOS2/SOS1.
  SOS2/SOS1 activates HRAS/KRAS/NRAS.
  HRAS/KRAS/NRAS activates BRAF/RAF1/ARAF.
  BRAF/RAF1/ARAF activates MAP2K1/MAP2K2 by phosphorylation.
  MAP2K1/MAP2K2 activates MAPK3/MAPK1 by phosphorylation.
  MAPK3/MAPK1 activates MYC and ELK1 by phosphorylation.
  PIK3CG group is linked to AKT2/AKT3/AKT1 via Phosphatidylinositol-3,4,5-trisphosphate.
  AKT2/AKT3/AKT1 activates MTOR by phosphorylation.
  AKT2/AKT3/AKT1 inhibits BAD, GSK3B and CDKN1A by phosphorylation.
  MTOR activates RPS6KB1/RPS6KB2 by phosphorylation.
  MTOR inhibits EIF4EBP1 by phosphorylation.
  ERBB4 activates STAT5B/100469683 [STAT5A] by phosphorylation.
  HBEGF activates ERBB4.
  EREG activates ERBB4.
  ERBB2 activates SHC4 group by phosphorylation.
  ERBB2 activates GRB2.
  NCK2/NCK1 activates PAK1 group (PAK1, PAK2, PAK3, PAK4, PAK5, PAK6).
  PAK1 group acts indirectly on MAP2K4/MAP2K7.
  MAP2K4/MAP2K7 activates MAPK10/MAPK8/MAPK9 by phosphorylation.
  MAPK10/MAPK8/MAPK9 activates JUN and ELK1 by phosphorylation.
  CRKL/CRK activates ABL1/ABL2.
  NRG1 activates ERBB3 and ERBB4.
  ERBB3 activates PIK3CG group.
  NRG2 activates ERBB3 and ERBB4.
  The complex of ERBB3 + ERBB2 activates SHC4 group by phosphorylation.
  The complex of ERBB3 + ERBB2 activates GRB2.
  GRB2 activates GAB1.
  GAB1 activates PIK3CG group.
  NRG3 activates ERBB4.
  The complex of ERBB4 + ERBB2 activates SHC4 group by phosphorylation.
  The complex of ERBB4 + ERBB2 activates GRB2 and PIK3CG group.

Genes:
  TGFA (100467724): uncharacterized LOC100467724 [K08774]
  AREG (100466983): amphiregulin-like [K09782]
  ERBB2 (100480029): receptor tyrosine-protein kinase erbB-2-like [K05083; EC 2.7.10.1]
  PLCG1 (100480586): 1-phosphatidylinositol-4 [K01116; EC 3.1.4.11]
  PLCG2 (100481994): phospholipase C, gamma 2 (phosphatidylinositol-specific) [K05859; EC 3.1.4.11]
  CAMK2A (100475467): calcium/calmodulin-dependent protein kinase type II subunit alpha-like [K04515; EC 2.7.11.17]
  CAMK2D (100466256): calcium/calmodulin-dependent protein kinase type II subunit delta-like [K04515; EC 2.7.11.17]
  CAMK2G (100474459): calcium/calmodulin-dependent protein kinase type II subunit gamma-like [K04515; EC 2.7.11.17]
  PRKCA (100477326): protein kinase C alpha type-like [K02677; EC 2.7.11.13]
  PRKCG (100484719): protein kinase C gamma type-like [K02677, K19663; EC 2.7.11.13, 2.7.11.13]
  PRKCB (100478007): protein kinase C beta type-like [K02677, K19662; EC 2.7.11.13, 2.7.11.13]
  CBL (100470573): Cbl proto-oncogene, E3 ubiquitin protein ligase [K04707; EC 2.3.2.27]
  CBLB (100473515): Cbl proto-oncogene, E3 ubiquitin protein ligase B [K04707, K22517; EC 2.3.2.27, 2.3.2.27]
  CBLC (100478173): Cbl proto-oncogene, E3 ubiquitin protein ligase C [K04707; EC 2.3.2.27]
  100469683: signal transducer and activator of transcription 5A-like [K11223]
  STAT5B (100479246): signal transducer and activator of transcription 5B-like [K11224]
  SRC (100474271): v-src sarcoma (Schmidt-Ruppin A-2) viral oncogene homolog (avian) [K05704; EC 2.7.10.2]
  PTK2 (100464496): focal adhesion kinase 1-like [K05725; EC 2.7.10.2]
  CRKL (100466609): crk-like protein-like [K04438]
  CRK (100467322): adapter molecule crk-like [K04438]
  ABL1 (100466468): c-abl oncogene 1, non-receptor tyrosine kinase [K06619; EC 2.7.10.2]
  ABL2 (100463896): v-abl Abelson murine leukemia viral oncogene homolog 2 [K08887; EC 2.7.10.2]
  NCK2 (100475197): NCK adaptor protein 2 [K07365, K19862]
  NCK1 (100471786): NCK adaptor protein 1 [K07365]
  PAK1 (100472811): serine/threonine-protein kinase PAK 1-like [K04409; EC 2.7.11.1]
  PAK2 (100475388): serine/threonine-protein kinase PAK 2-like [K04410; EC 2.7.11.1]
  PAK3 (100481001): p21 protein (Cdc42/Rac)-activated kinase 3 [K05733; EC 2.7.11.1]
  PAK4 (100470043): serine/threonine-protein kinase PAK 4-like [K05734; EC 2.7.11.1]
  PAK6 (100464295): serine/threonine-protein kinase PAK 6-like [K05735; EC 2.7.11.1]
  PAK5 (100481254): p21 protein (Cdc42/Rac)-activated kinase 7 [K05736; EC 2.7.11.1]
  MAP2K4 (100475919): dual specificity mitogen-activated protein kinase kinase 4-like [K04430; EC 2.7.12.2]
  MAP2K7 (100475975): dual specificity mitogen-activated protein kinase kinase 7-like [K04431; EC 2.7.12.2]
  MAPK10 (100477951): mitogen-activated protein kinase 10 [K04440; EC 2.7.11.24]
  MAPK8 (100482196): mitogen-activated protein kinase 8 [K04440; EC 2.7.11.24]
  MAPK9 (100477600): mitogen-activated protein kinase 9 [K04440; EC 2.7.11.24]
  JUN (100483834): transcription factor AP-1-like [K04448]
  ELK1 (100481494): ETS domain-containing protein Elk-1-like [K04375]
  BTC (100464737): probetacellulin-like [K09783]
  HBEGF (100467713): proheparin-binding EGF-like growth factor-like [K08523]
  EREG (100464489): proepiregulin-like [K09784]
  ERBB3 (100468735): v-erb-b2 erythroblastic leukemia viral oncogene homolog 3 (avian) [K05084; EC 2.7.10.1]
  NRG1 (100472692): neuregulin 1 [K05455]
  NRG2 (100468215): pro-neuregulin-2 [K05456]
  ERBB4 (100470612): v-erb-a erythroblastic leukemia viral oncogene homolog 4 (avian) [K05085; EC 2.7.10.1]
  SHC4 (100475137): SHC (Src homology 2 domain containing) family, member 4 [K06279, K17449]
  SHC3 (100468080): SHC (Src homology 2 domain containing) transforming protein 3 [K06279, K17448]
  SHC2 (100480694): SHC (Src homology 2 domain containing) transforming protein 2 [K06279, K17447]
  SHC1 (100480856): SHC (Src homology 2 domain containing) transforming protein 1 [K06279]
  GRB2 (100468916): growth factor receptor-bound protein 2-like [K04364]
  SOS2 (100474396): son of sevenless homolog 2 (Drosophila) [K03099]
  SOS1 (100482526): son of sevenless homolog 1 (Drosophila) [K03099]
  HRAS (100473836): GTPase HRas-like [K02833]
  KRAS (100483919): GTPase KRas-like [K07827]
  NRAS (100464196): GTPase NRas-like [K07828]
  ARAF (100475955): serine/threonine-protein kinase A-Raf-like [K08845; EC 2.7.11.1]
  BRAF (100469346): v-raf murine sarcoma viral oncogene homolog B1 [K04365; EC 2.7.11.1]
  RAF1 (100482255): v-raf-1 murine leukemia viral oncogene homolog 1 [K04366; EC 2.7.11.1]
  MAP2K1 (100478039): mitogen-activated protein kinase kinase 1 [K04368; EC 2.7.12.2]
  MAP2K2 (100465700): dual specificity mitogen-activated protein kinase kinase 2-like [K04369; EC 2.7.12.2]
  MAPK3 (100472388): mitogen-activated protein kinase 3-like [K04371; EC 2.7.11.24]
  MAPK1 (100470035): mitogen-activated protein kinase 1-like [K04371; EC 2.7.11.24]
  MYC (100464396): myc proto-oncogene protein-like [K04377]
  GAB1 (100472197): GRB2-associated-binding protein 1-like [K09593]
  NRG3 (100478170): neuregulin 3 [K05457]
  PIK3CG (100470322): phosphatidylinositol-4 [K00922; EC 2.7.1.153]
  PIK3CB (100463775): phosphatidylinositol-4,5-bisphosphate 3-kinase, catalytic subunit beta [K00922; EC 2.7.1.153]
  PIK3CA (100479294): phosphatidylinositol-4 [K00922; EC 2.7.1.153]
  PIK3CD (100479580): phosphatidylinositol-4 [K00922; EC 2.7.1.153]
  PIK3R2 (100475291): phosphatidylinositol 3-kinase regulatory subunit beta-like [K02649]
  PIK3R1 (100483828): phosphatidylinositol 3-kinase regulatory subunit alpha-like [K02649]
  PIK3R5 (100477067): phosphoinositide 3-kinase regulatory subunit 5-like [K02649]
  PIK3R3 (100467916): phosphatidylinositol 3-kinase regulatory subunit gamma-like [K02649]
  AKT2 (100468763): v-akt murine thymoma viral oncogene homolog 2 [K04456; EC 2.7.11.1]
  AKT3 (100480414): v-akt murine thymoma viral oncogene homolog 3 (protein kinase B, gamma) [K04456; EC 2.7.11.1]
  AKT1 (100465793): RAC-alpha serine/threonine-protein kinase-like [K04456; EC 2.7.11.1]
  MTOR (100471122): mechanistic target of rapamycin (serine/threonine kinase) [K07203; EC 2.7.11.1]
  RPS6KB1 (100484786): ribosomal protein S6 kinase, 70kDa, polypeptide 1 [K04688; EC 2.7.11.1]
  RPS6KB2 (100464998): ribosomal protein S6 kinase, 70kDa, polypeptide 2 [K04688; EC 2.7.11.1]
  EIF4EBP1 (100469745): eukaryotic translation initiation factor 4E-binding protein 1-like [K07205]
  BAD (100473937): bcl2 antagonist of cell death-like [K02158]
  GSK3B (100479224): glycogen synthase kinase 3 beta [K03083; EC 2.7.11.26]
  CDKN1A (100484923): cyclin-dependent kinase inhibitor 1-like [K06625]
